# K4BN76
Organism: Solanum lycopersicum

Ligands in cell-cell communication lists:
K4AT75: listed by PlantPhoneDB; from orthologs